Lelliottia_amnigena_S34_bc34_testmultiplegenomes (TheMEMOLab/SalmonMicrobialGenomeAtlas_SMGA): Amino sugar and nucleotide sugar metabolism
Organism: Lelliottia amnigena
19 reactions and 32 genes.
The model file names no subsystems; reactions are grouped by the subsystem or pathway that their identifiers have in BiGG, VMH, KEGG or MetaCyc, so a group may be only a fragment of its pathway.

- H2O + N,N'-diacetylchitobiose → 2 N-Acetyl-D-glucosamine in the cytosol. chitobiose N acetylglucosaminohydrolase (EC 3.2.1.52), encoded by Lelliottia_amnigena_S34_bc34__testmultiplegenomes.RAST.CDS.5409 or Lelliottia_amnigena_S34_bc34__testmultiplegenomes.RAST.CDS.842 or Lelliottia_amnigena_S34_bc34__testmultiplegenomes.RAST.CDS.5408 or Lelliottia_amnigena_S34_bc34__testmultiplegenomes.RAST.CDS.843.
- ATP + N-Acetyl-D-glucosamine → H+ + ADP + N-Acetyl-D-glucosamine 6-phosphate in the cytosol. ATP N acetyl D glucosamine 6 phosphotransferase (EC 2.7.1.59), encoded by Lelliottia_amnigena_S34_bc34__testmultiplegenomes.RAST.CDS.863 or Lelliottia_amnigena_S34_bc34__testmultiplegenomes.RAST.CDS.865 or Lelliottia_amnigena_S34_bc34__testmultiplegenomes.RAST.CDS.864.
- H2O + N-Acetyl-D-glucosamine 6-phosphate ⇌ Acetate + D-Glucosamine 6-phosphate in the cytosol. N Acetyl D glucosamine 6 phosphate amidohydrolase (EC 3.5.1.25), encoded by Lelliottia_amnigena_S34_bc34__testmultiplegenomes.RAST.CDS.262.
- H2O + D-Glucosamine 6-phosphate → Ammonium + D-Fructose 6-phosphate in the cytosol. D glucosamine 6 phosphate aminohydrolase ketol isomerizing (EC 3.5.99.6), encoded by Lelliottia_amnigena_S34_bc34__testmultiplegenomes.RAST.CDS.263.
- D-Glucosamine 1-phosphate ⇌ D-Glucosamine 6-phosphate in the cytosol. D Glucosamine 1 phosphate 1 6 phosphomutase (EC 5.4.2.10), encoded by Lelliottia_amnigena_S34_bc34__testmultiplegenomes.RAST.CDS.4079.
- N-Acetyl-D-glucosamine 6-phosphate ⇌ N-Acetyl-D-mannosamine 6-phosphate in the cytosol. N Acetyl D glucosamine 6 phosphate 2 epimerase (EC 5.1.3.9), encoded by Lelliottia_amnigena_S34_bc34__testmultiplegenomes.RAST.CDS.3570.
- H2O + N-acetylmuramate 6-phosphate ⇌ H+ + D-Lactate + N-Acetyl-D-glucosamine 6-phosphate in the cytosol. N acetylmuramate 6 phosphate hydro lyase N acetyl D glucosamine 6 phosphate forming (EC 4.2.1.126), encoded by Lelliottia_amnigena_S34_bc34__testmultiplegenomes.RAST.CDS.3257.
- N-Acetylneuraminate ⇌ Pyruvate + N-Acetyl-D-mannosamine in the cytosol. N Acetylneuraminate pyruvate lyase N acetyl D mannosamine forming (EC 2.7.1.59, 4.1.3.3, 4.2.1.66), encoded by Lelliottia_amnigena_S34_bc34__testmultiplegenomes.RAST.CDS.4143 or Lelliottia_amnigena_S34_bc34__testmultiplegenomes.RAST.CDS.4142.
- ATP + N-Acetyl-D-mannosamine → H+ + ADP + N-Acetyl-D-mannosamine 6-phosphate in the cytosol. ATP N acyl D mannosamine 6 phosphotransferase (EC 2.7.1.60), encoded by Lelliottia_amnigena_S34_bc34__testmultiplegenomes.RAST.CDS.4140.
- NADP+ + UDP-N-acetylmuramate ⇌ H+ + NADPH + UDP-N-acetyl-3-O-(1-carboxyvinyl)-D-glucosamine in the cytosol. UDP N acetylmuramate NADP plus oxidoreductase (EC 1.1.1.158, 1.3.1.98), encoded by Lelliottia_amnigena_S34_bc34__testmultiplegenomes.RAST.CDS.4546 or Lelliottia_amnigena_S34_bc34__testmultiplegenomes.RAST.CDS.4544 or Lelliottia_amnigena_S34_bc34__testmultiplegenomes.RAST.CDS.4545.
- Acetyl-CoA + D-Glucosamine 1-phosphate → H+ + CoA + N-Acetyl-D-glucosamine 1-phosphate in the cytosol. Acetyl CoA D glucosamine 1 phosphate N acetyltransferase (EC 2.3.1.157), encoded by (Lelliottia_amnigena_S34_bc34__testmultiplegenomes.RAST.CDS.4816 or Lelliottia_amnigena_S34_bc34__testmultiplegenomes.RAST.CDS.4815) and (Lelliottia_amnigena_S34_bc34__testmultiplegenomes.RAST.CDS.4816 or Lelliottia_amnigena_S34_bc34__testmultiplegenomes.RAST.CDS.4815).
- UTP + N-Acetyl-D-glucosamine 1-phosphate → Diphosphate + UDP-N-acetyl-D-glucosamine in the cytosol. UTP N acetyl alpha D glucosamine 1 phosphate uridylyltransferase (EC 2.7.7.23), encoded by (Lelliottia_amnigena_S34_bc34__testmultiplegenomes.RAST.CDS.4815 or Lelliottia_amnigena_S34_bc34__testmultiplegenomes.RAST.CDS.4816) and (Lelliottia_amnigena_S34_bc34__testmultiplegenomes.RAST.CDS.4816 or Lelliottia_amnigena_S34_bc34__testmultiplegenomes.RAST.CDS.4815).
- H2O + UDP-N-acetyl-D-glucosamine → UDP + N-Acetyl-D-mannosamine in the cytosol. UDP N acetyl D glucosamine 2 epimerase (EC 3.2.1.183, 5.1.3.14), encoded by Lelliottia_amnigena_S34_bc34__testmultiplegenomes.RAST.CDS.4629.
- UDP-N-acetyl-D-glucosamine ⇌ UDP-N-acetyl-D-mannosamine in the cytosol. UDP N acetyl D glucosamine 2 epimerase (EC 5.1.3.14), encoded by Lelliottia_amnigena_S34_bc34__testmultiplegenomes.RAST.CDS.4629.
- H2O + 2 NAD+ + UDP-N-acetyl-D-mannosamine ⇌ 3 H+ + 2 NADH + UDP-N-acetyl-D-mannosaminouronate in the cytosol. UDP N acetyl D mannosamine NAD plus 1 oxidoreductase (EC 1.1.1.-, 1.1.1.336), encoded by Lelliottia_amnigena_S34_bc34__testmultiplegenomes.RAST.CDS.4628.
- Phosphoenolpyruvate + UDP-N-acetyl-D-glucosamine → Phosphate + UDP-N-acetyl-3-O-(1-carboxyvinyl)-D-glucosamine in the cytosol. Phosphoenolpyruvate UDP N acetyl D glucosamine 1 carboxyvinyl transferase (EC 2.5.1.7), encoded by Lelliottia_amnigena_S34_bc34__testmultiplegenomes.RAST.CDS.4096.
- NAD+ + UDP-D-glucuronate → CO2 + NADH + udp4kp in the cytosol. R07658 (EC 1.1.1.305), encoded by Lelliottia_amnigena_S34_bc34__testmultiplegenomes.RAST.CDS.1811 or Lelliottia_amnigena_S34_bc34__testmultiplegenomes.RAST.CDS.1814 or Lelliottia_amnigena_S34_bc34__testmultiplegenomes.RAST.CDS.1813 or Lelliottia_amnigena_S34_bc34__testmultiplegenomes.RAST.CDS.1809 or Lelliottia_amnigena_S34_bc34__testmultiplegenomes.RAST.CDS.1812 or Lelliottia_amnigena_S34_bc34__testmultiplegenomes.RAST.CDS.1808 or Lelliottia_amnigena_S34_bc34__testmultiplegenomes.RAST.CDS.1810.
- L-Glutamate + udp4kp ⇌ 2-Oxoglutarate + udpadolarab in the cytosol. R07659 (EC 2.6.1.87, 2.6.1.92), encoded by Lelliottia_amnigena_S34_bc34__testmultiplegenomes.RAST.CDS.1818 or Lelliottia_amnigena_S34_bc34__testmultiplegenomes.RAST.CDS.1819.
- 10-Formyltetrahydrofolate + udpadolarab ⇌ H+ + 5,6,7,8-Tetrahydrofolate + u5dpb in the cytosol. R07660 (EC 2.1.2.13), encoded by Lelliottia_amnigena_S34_bc34__testmultiplegenomes.RAST.CDS.1810 or Lelliottia_amnigena_S34_bc34__testmultiplegenomes.RAST.CDS.1808 or Lelliottia_amnigena_S34_bc34__testmultiplegenomes.RAST.CDS.1812 or Lelliottia_amnigena_S34_bc34__testmultiplegenomes.RAST.CDS.1809 or Lelliottia_amnigena_S34_bc34__testmultiplegenomes.RAST.CDS.1813 or Lelliottia_amnigena_S34_bc34__testmultiplegenomes.RAST.CDS.1811 or Lelliottia_amnigena_S34_bc34__testmultiplegenomes.RAST.CDS.1814.